Ribosome biogenesis in eukaryotes - Salinarchaeum sp. Harcht-Bsk1
KEGG pathway sali03008
Organism: Salinarchaeum sp. Harcht-Bsk1 (Prokaryotes > Archaea > Methanobacteriota > Salinarchaeum)
Projected from a reference pathway through KEGG orthologs, so not all of it need apply to this organism.
Class: Genetic Information Processing > Translation

[Genes]
  L593_10730: nucleolar protein-like protein [K14564]
  L593_05000: H/ACA RNA-protein complex component Nop10p [K11130]
  L593_11145: ribonuclease P protein component 1 [K03538; EC 3.1.26.5]
  L593_10130: ribonuclease P subunit P14 [K03537; EC 3.1.26.5]
  L593_10140: RNase P subunit p30 [K03539; EC 3.1.26.5]
  L593_03215: GTP-binding protein [K06943]
  L593_09845: NMD3 family protein [K07562]
  L593_05565: translation initiation factor IF-6 [K03264]
  L593_10120: RNA-associated protein [K14574]
  L593_10740: putative nucleotide kinase [K18532; EC 2.7.4.3]
  L593_11045: non-specific serine/threonine protein kinase [K07178; EC 2.7.11.1]
  L593_03745: serine/threonine protein kinase [K07179; EC 2.7.11.1]
